Organism: Canis lupus familiaris

Ligands in cell-cell communication lists:
- [this receptor]: listed by ConnectomeDB2025; inferred from the human pair; PMID 11279107

Receptor: ESAM